D-tagatose 6-phosphate degradation in Breznakia blatticola

Class: Carbohydrate metabolism. Proteins placed by automatic annotation (unreviewed entries).

Sub-pathway: D-glyceraldehyde 3-phosphate and glycerone phosphate from D-tagatose 6-phosphate
Step 1 of 2: tagatose-6-phosphate kinase (EC 2.7.1.144). Genes: EDD63_11032 (A0A4R7ZSN7)
  D-tagatofuranose 6-phosphate + ATP = D-tagatofuranose 1,6-bisphosphate + ADP + H(+) [RHEA:12420]
